Organism: Vibrio sagamiensis NBRC 104589. Proteins placed by automatic annotation (unreviewed entries).

Sub-pathway: S-adenosyl-L-methionine from L-methionine
Step 1 of 1: methionine adenosyltransferase (EC 2.5.1.6). Genes: metK (VSA01S_35020, A0A511QJ82)
  L-methionine + ATP + H2O = S-adenosyl-L-methionine + phosphate + diphosphate [RHEA:21080]

Pathway: S-adenosyl-L-methionine biosynthesis (amino-acid biosynthesis) in Vibrio sagamiensis NBRC 104589.
